Glycerophospholipid metabolism in Loigolactobacillus backii

Class: Membrane lipid metabolism. Proteins placed by automatic annotation (unreviewed entries).

Member: glycerol-3-phosphate dehydrogenase [NAD(P)(+)] (EC 1.1.1.94); glycerol-3-phosphate dehydrogenase (NAD(+)) (EC 1.1.1.8). Genes: gpsA (AYR53_11360, A0A192H4Z3)
  sn-glycerol 3-phosphate + NAD(+) = dihydroxyacetone phosphate + NADH + H(+) [RHEA:11092]
  sn-glycerol 3-phosphate + NADP(+) = dihydroxyacetone phosphate + NADPH + H(+) [RHEA:11096]
